Pathway: alpha-Linolenic acid metabolism - Sturnira hondurensis
KEGG pathway shon00592
Organism: Sturnira hondurensis (Eukaryotes > Animals > Mammals > Chiroptera)
Projected from a reference pathway through KEGG orthologs, so not all of it need apply to this organism.
Class: Metabolism > Lipid metabolism

Reactions:
* 13(S)-HPOT => (9Z,15Z)-(13S)-12,13-Epoxyoctadeca-9,11,15-trienoic acid. 13(S)-HPOT <=> (9Z,15Z)-(13S)-12,13-Epoxyoctadeca-9,11,15-trienoic acid + H2O (R07863, EC 4.2.1.92). Catalysed by hydroperoxide dehydratase: 118984682.
* OPC8-CoA => trans-2-Enoyl-OPC8-CoA. OPC8-CoA + FAD <=> trans-2-Enoyl-OPC8-CoA + FADH2 (R07888, EC 1.3.3.6). Catalysed by acyl-CoA oxidase: ACOX3 (118987363), ACOX1 (119000287).
* OPC6-CoA => trans-2-Enoyl-OPC6-CoA. OPC6-CoA + FAD <=> trans-2-Enoyl-OPC6-CoA + FADH2 (R07892, EC 1.3.3.6). Catalysed by acyl-CoA oxidase: ACOX3, ACOX1.
* OPC4-CoA => trans-2-Enoyl-OPC4-CoA. OPC4-CoA + FAD <=> trans-2-Enoyl-OPC4-CoA + FADH2 (R07896, EC 1.3.3.6). Catalysed by acyl-CoA oxidase: ACOX3, ACOX1.
* (9Z,12Z,15Z)-Octadecatrienoic acid => Stearidonic acid. (9Z,12Z,15Z)-Octadecatrienoic acid + Reduced acceptor + Oxygen <=> Stearidonic acid + Acceptor + 2 H2O (R07861, EC 1.14.19.-). Catalysed by acyl-CoA 6-desaturase (Delta-6 desaturase): FADS2 (118996917).
* 9(S)-HPOT => 9,10-EOT. 9(S)-HPOT <=> 9,10-EOT + H2O (R07865, EC 4.2.1.92). Catalysed by hydroperoxide dehydratase: 118984682.
* Phosphatidylcholine => (9Z,12Z,15Z)-Octadecatrienoic acid. Phosphatidylcholine + H2O <=> 1-Acyl-sn-glycero-3-phosphocholine + (9Z,12Z,15Z)-Octadecatrienoic acid (R07859, EC 3.1.1.4). Catalysed by secretory phospholipase A2: PLA2G12A (118977080), PLA2G2F (118977747), PLA2G2E (118977750), PLA2G5 (118977764), PLA2G2C (118977774), PLA2G2D (118977813), PLA2G2A (118977820), PLA2G3 (118991305), PLA2G1B (118991355), PLA2G12B (118993466), 119002062; phospholipase B1, membrane-associated: PLB1 (119001471); cytosolic phospholipase A2: PLA2G4A (118979140); calcium-independent phospholipase A2: PLA2G6 (119002165); HRAS-like suppressor 3: 118991645, 118991681.
* Phosphatidylcholine => (9Z,12Z,15Z)-Octadecatrienoic acid. Phosphatidylcholine + H2O <=> 2-Acyl-sn-glycero-3-phosphocholine + (9Z,12Z,15Z)-Octadecatrienoic acid (R07860, EC 3.1.1.32). Catalysed by HRAS-like suppressor 3: 118991645, 118991681.
